L-methionine biosynthesis via de novo pathway in Paraburkholderia graminis C4D1M

Class: Amino-acid biosynthesis. Proteins placed by automatic annotation (unreviewed entries).

Sub-pathway: L-homoserine from L-aspartate
Step 1 of 3: aspartate kinase (EC 2.7.2.4). Genes: BgramDRAFT_4911 (B1G6I2)
  L-aspartate + ATP = 4-phospho-L-aspartate + ADP [RHEA:23776]
Step 2 of 3: aspartate-semialdehyde dehydrogenase (EC 1.2.1.11). Genes: asd (BgramDRAFT_1038, B1FV16)
  L-aspartate 4-semialdehyde + phosphate + NADP(+) = 4-phospho-L-aspartate + NADPH + H(+) [RHEA:24284]

Sub-pathway: O-succinyl-L-homoserine from L-homoserine
Step 1 of 1: homoserine O-succinyltransferase (EC 2.3.1.46). Genes: metXS (BgramDRAFT_3955, B1G3L0)
  L-homoserine + succinyl-CoA = O-succinyl-L-homoserine + CoA [RHEA:22008]

Sub-pathway: L-homocysteine from O-succinyl-L-homoserine
Step 1 of 1. Genes: metZ (BgramDRAFT_1050, B1FV28)
  O-succinyl-L-homoserine + hydrogen sulfide = L-homocysteine + succinate [RHEA:27826]

Not placed at a step:
Other members. Genes: BgramDRAFT_2285 (B1FYR6), BgramDRAFT_2286 (B1FYR7)
